# Arginine and proline metabolism - Streptomyces microflavus
KEGG pathway sfi00330
Organism: Streptomyces microflavus (Prokaryotes > Bacteria > Actinomycetota > Streptomyces)
Derived from the reference map by orthology, which does not show that the pathway is active here.
Class: Metabolism > Amino acid metabolism

Proline metabolism (module M00972, complete in this genome):
Step 1: L-Ornithine <=> L-Glutamate 5-semialdehyde. L-Ornithine + 2-Oxoglutarate <=> L-Glutamate 5-semialdehyde + L-Glutamate (R00667, EC 2.6.1.13). Catalysed by ornithine--oxo-acid transaminase: SFUL_4631, SFUL_6536.
Step 2: L-Glutamate 5-semialdehyde <=> (S)-1-Pyrroline-5-carboxylate. L-Glutamate 5-semialdehyde <=> (S)-1-Pyrroline-5-carboxylate + H2O (R03314). Non-enzymatic.
Step 3: (S)-1-Pyrroline-5-carboxylate <=> L-Proline. L-Proline + NAD+ <=> (S)-1-Pyrroline-5-carboxylate + NADH + H+ (R01248, EC 1.5.1.2). Catalysed by pyrroline-5-carboxylate reductase: SFUL_3011. Alternatively: L-Proline + NADP+ <=> (S)-1-Pyrroline-5-carboxylate + NADPH + H+ (R01251, EC 1.5.1.2). Catalysed by pyrroline-5-carboxylate reductase: SFUL_3011.
Step 4: L-Proline => (S)-1-Pyrroline-5-carboxylate. L-Proline + Quinone <=> (S)-1-Pyrroline-5-carboxylate + Hydroquinone (R01253, EC 1.5.5.2). Catalysed by proline dehydrogenase: SFUL_5375.

Proline biosynthesis, glutamate => proline (module M00015, complete in this genome):
Step 1: L-Glutamate => L-Glutamyl 5-phosphate. ATP + L-Glutamate <=> ADP + L-Glutamyl 5-phosphate (R00239, EC 2.7.2.11). Catalysed by glutamate 5-kinase: SFUL_2149.
Step 2: L-Glutamyl 5-phosphate => L-Glutamate 5-semialdehyde. L-Glutamate 5-semialdehyde + Orthophosphate + NADP+ <=> L-Glutamyl 5-phosphate + NADPH + H+ (R03313, EC 1.2.1.41). Catalysed by glutamate-5-semialdehyde dehydrogenase: SFUL_2147.
Step 3: L-Glutamate 5-semialdehyde <=> (S)-1-Pyrroline-5-carboxylate. L-Glutamate 5-semialdehyde <=> (S)-1-Pyrroline-5-carboxylate + H2O (R03314). Non-enzymatic.
Step 4: (S)-1-Pyrroline-5-carboxylate <=> L-Proline. Reaction R01251 (SFUL_3011), as in step 3 of module M00972.

Polyamine biosynthesis, arginine => ornithine => putrescine (module M00134, partly present):
Step 1: L-Arginine => L-Ornithine. L-Arginine + H2O <=> L-Ornithine + Urea (R00551, EC 3.5.3.1). Catalysed by arginase: SFUL_6347. Alternatively: L-Arginine + 2 H2O <=> L-Ornithine + CO2 + 2 Ammonia (R13308, EC 3.5.3.27). Catalysed by arginine dihydrolase: SFUL_1857, SFUL_6767.
Step 2: L-Ornithine => Putrescine. Reaction R00670. No gene is listed for this step.

Polyamine biosynthesis, arginine => agmatine => putrescine => spermidine (module M00133, partly present):
Step 1: L-Arginine => Agmatine. L-Arginine <=> Agmatine + CO2 (R00566, EC 4.1.1.19). Catalysed by arginine decarboxylase: SFUL_6641.
Step 2: Agmatine => Putrescine. Reaction R01157. No gene is listed for this step.
Step 3: New starting compound: S-Adenosyl-L-methionine => S-Adenosylmethioninamine. Reaction R00178. No gene is listed for this step.
Step 4: S-Adenosylmethioninamine + Putrescine => Spermidine. S-Adenosylmethioninamine + Putrescine <=> 5'-Methylthioadenosine + Spermidine (R01920, EC 2.5.1.16). Catalysed by spermidine synthase: SFUL_3276.

Further reactions:
- N4-Acetylaminobutanal => 4-Acetamidobutanoate. N4-Acetylaminobutanal + NAD+ + H2O <=> 4-Acetamidobutanoate + NADH + H+ (R05050, EC 1.2.1.3). Catalysed by aldehyde dehydrogenase (NAD+): SFUL_1239, SFUL_1909, SFUL_2957, SFUL_3082, SFUL_4716, SFUL_976.
- L-Glutamate 5-semialdehyde => L-Glutamate. L-Glutamate 5-semialdehyde + NADP+ + H2O <=> L-Glutamate + NADPH + H+ (R13148, EC 1.2.1.88). Catalysed by 1-pyrroline-5-carboxylate dehydrogenase: SFUL_5376.
- 4-Guanidinobutanamide => 4-Guanidinobutanoate. 4-Guanidinobutanamide + H2O <=> 4-Guanidinobutanoate + Ammonia (R03180, EC 3.5.1.4). Catalysed by amidase: SFUL_3932, SFUL_6255.
- Agmatine => N-Carbamoylputrescine. Agmatine + H2O <=> N-Carbamoylputrescine + Ammonia (R01416, EC 3.5.3.12). Catalysed by agmatine deiminase: SFUL_5385.
- N-Carbamoylputrescine => Putrescine. N-Carbamoylputrescine + H2O <=> Putrescine + CO2 + Ammonia (R01152, EC 3.5.1.53). Catalysed by N-carbamoylputrescine amidase: SFUL_3364.
- 4-Aminobutyraldehyde => 4-Aminobutanoate. 4-Aminobutyraldehyde + NADP+ + H2O <=> 4-Aminobutanoate + NADPH + H+ (R01986, EC 1.2.1.3). Catalysed by aldehyde dehydrogenase (NAD+): SFUL_1239, SFUL_1909, SFUL_2957, SFUL_3082, SFUL_4716, SFUL_976.
- 4-Aminobutyraldehyde => 4-Aminobutanoate. 4-Aminobutyraldehyde + NAD+ + H2O <=> 4-Aminobutanoate + NADH + H+ (R02549, EC 1.2.1.3). Catalysed by aldehyde dehydrogenase (NAD+): SFUL_1239, SFUL_1909, SFUL_2957, SFUL_3082, SFUL_4716, SFUL_976.
- Putrescine => N-Acetylputrescine. Acetyl-CoA + Putrescine <=> CoA + N-Acetylputrescine (R01154, EC 2.3.1.57). Catalysed by diamine N-acetyltransferase: SFUL_1220, SFUL_2807.
- Creatinine => N-Methylhydantoin. Creatinine + H2O <=> N-Methylhydantoin + Ammonia (R02922, EC 3.5.4.21). Catalysed by cytosine/creatinine deaminase: SFUL_4438.
- L-Glutamate 5-semialdehyde => L-Glutamate. L-Glutamate 5-semialdehyde + NAD+ + H2O <=> L-Glutamate + NADH + H+ (R00245, EC 1.2.1.88). Catalysed by 1-pyrroline-5-carboxylate dehydrogenase: SFUL_5376.
- (S)-1-Pyrroline-5-carboxylate => L-Glutamate. (S)-1-Pyrroline-5-carboxylate + NAD+ + 2 H2O <=> L-Glutamate + NADH + H+ (R00707, EC 1.2.1.88). Catalysed by 1-pyrroline-5-carboxylate dehydrogenase: SFUL_5376.
- L-1-Pyrroline-3-hydroxy-5-carboxylate => Hydroxyproline. Hydroxyproline + NAD+ <=> L-1-Pyrroline-3-hydroxy-5-carboxylate + NADH + H+ (R03291, EC 1.5.1.2). Catalysed by pyrroline-5-carboxylate reductase: SFUL_3011.
- L-1-Pyrroline-3-hydroxy-5-carboxylate => Hydroxyproline. Hydroxyproline + NADP+ <=> L-1-Pyrroline-3-hydroxy-5-carboxylate + NADPH + H+ (R03293, EC 1.5.1.2). Catalysed by pyrroline-5-carboxylate reductase: SFUL_3011.
- L-4-Hydroxyglutamate semialdehyde => L-erythro-4-Hydroxyglutamate. L-erythro-4-Hydroxyglutamate + NADH + H+ <=> L-4-Hydroxyglutamate semialdehyde + NAD+ + H2O (R05051, EC 1.2.1.88). Catalysed by 1-pyrroline-5-carboxylate dehydrogenase: SFUL_5376.
- L-erythro-4-Hydroxyglutamate => (4R)-4-Hydroxy-2-oxoglutarate. L-erythro-4-Hydroxyglutamate + 2-Oxoglutarate <=> (4R)-4-Hydroxy-2-oxoglutarate + L-Glutamate (R05052, EC 2.6.1.1). Catalysed by aspartate aminotransferase: SFUL_3356, SFUL_4448, SFUL_448.
- L-1-Pyrroline-3-hydroxy-5-carboxylate => L-erythro-4-Hydroxyglutamate. L-1-Pyrroline-3-hydroxy-5-carboxylate + NAD+ + 2 H2O <=> L-erythro-4-Hydroxyglutamate + NADH + H+ (R04444, EC 1.2.1.88). Catalysed by 1-pyrroline-5-carboxylate dehydrogenase: SFUL_5376.
- L-1-Pyrroline-3-hydroxy-5-carboxylate => L-erythro-4-Hydroxyglutamate. L-1-Pyrroline-3-hydroxy-5-carboxylate + NADP+ + 2 H2O <=> L-erythro-4-Hydroxyglutamate + NADPH + H+ (R04445, EC 1.2.1.88). Catalysed by 1-pyrroline-5-carboxylate dehydrogenase: SFUL_5376.
- L-Proline <=> D-Proline (R01255, EC 5.1.1.4). Catalysed by proline racemase: SFUL_5850.
- D-Proline => 1-Pyrroline-2-carboxylate. D-Proline + Oxygen <=> 1-Pyrroline-2-carboxylate + Hydrogen peroxide (R02894, EC 1.4.3.3). Catalysed by D-amino-acid oxidase: SFUL_3187, SFUL_6509.
- Peptide => L-Proline. Peptide + H2O <=> L-Proline + Peptide (R00135, EC 3.4.11.5). Catalysed by proline iminopeptidase: SFUL_4173.

Other genes on the map:
- SFUL_2340: Agmatinase [K25365; EC 3.5.3.7, 3.5.3.10]

Compounds on the reference map, across all species:
Peptide; S-Adenosyl-L-methionine; Pyruvate; L-Glutamate; Glyoxylate; L-Arginine; L-Ornithine; Urea; Putrescine; L-Proline; Agmatine; Sarcosine; p-Coumaroyl-CoA; Creatine; Spermidine; 4-Aminobutanoate; Feruloyl-CoA; 5-Aminopentanoate; N-Carbamoylputrescine; L-Aspartate 4-semialdehyde; Nitric oxide; 4-Aminobutyraldehyde; Guanidinoacetate; Spermine; D-Proline; Creatinine; Homocarnosine; 1,3-Diaminopropane; 4-Guanidinobutanoate; N-Carbamoylsarcosine; 5-Amino-2-oxopentanoic acid; S-Adenosylmethioninamine; Hydroxyproline; L-Glutamate 5-semialdehyde; N-Acetyl-L-glutamate 5-semialdehyde; Nopaline; Phosphocreatine; N-Methylhydantoin; 4-Guanidinobutanal; N-Acetylputrescine; 4-Acetamidobutanoate; 4-Guanidinobutanamide; Phosphoguanidinoacetate; L-Glutamyl 5-phosphate; N2-Succinyl-L-arginine; Norspermidine; N2-Succinyl-L-ornithine; 1-Pyrroline-2-carboxylate; 5-Guanidino-2-oxopentanoate; (S)-1-Pyrroline-5-carboxylate; Octopine; L-1-Pyrroline-3-hydroxy-5-carboxylate; trans-3-Hydroxy-L-proline; N-Succinyl-L-glutamate; N-Succinyl-L-glutamate 5-semialdehyde; N(omega)-Hydroxyarginine; N4-Acetylaminobutanal; L-4-Hydroxyglutamate semialdehyde; L-Arginine phosphate; (4R)-4-Hydroxy-2-oxoglutarate; L-erythro-4-Hydroxyglutamate; Feruloylputrescine; gamma-L-Glutamylputrescine; gamma-Glutamyl-gamma-aminobutyraldehyde; 4-(L-gamma-Glutamylamino)butanoate; Carboxyspermidine; Carboxynorspermidine; p-Coumaroylputrescine; cis-3-Hydroxy-L-proline; N1-(3-Aminopropyl)agmatine; N1-[(S)-3-amino-3-carboxypropyl]agmatine

Modules complete in this genome:
- Proline biosynthesis, glutamate => proline (M00015)
- Proline degradation, proline => glutamate (M00970)
- Proline metabolism (M00972)

Related pathways:
- Citrate cycle (TCA cycle); Arginine biosynthesis; Alanine, aspartate and glutamate metabolism; Glycine, serine and threonine metabolism; Cysteine and methionine metabolism; Lysine degradation; beta-Alanine metabolism; D-Amino acid metabolism; Glutathione metabolism; Glyoxylate and dicarboxylate metabolism; Butanoate metabolism; Pantothenate and CoA biosynthesis
